Organism: Bipolaris oryzae ATCC 44560. Proteins placed by automatic annotation (unreviewed entries).

Member. Genes: COCMIDRAFT_90656 (W6ZIL4)
  GTP + H2O = GDP + phosphate + H(+) [RHEA:19669]
Other members. Genes: COCMIDRAFT_9850 (W6YM08)

Pathway: selenocysteinyl-tRNA(Sec) biosynthesis (aminoacyl-trna biosynthesis) in Bipolaris oryzae ATCC 44560.
